D-ribose degradation in Leptomonas pyrrhocoris

Class: Carbohydrate metabolism. Proteins placed by automatic annotation (unreviewed entries).

Sub-pathway: D-ribose 5-phosphate from beta-D-ribopyranose
Step 2 of 2: ribokinase (EC 2.7.1.15). Genes: ABB37_09814 (A0A0M9FPY4)
  D-ribose + ATP = D-ribose 5-phosphate + ADP + H(+) [RHEA:13697]
